A KEGG organism pathway
Organism: Staphylococcus casei (Prokaryotes > Bacteria > Bacilli > Staphylococcus)
The steps and any description are KEGG's general ones. This genome's genes are matched to them by orthology.

[Reactions]
Phosphatidate => CDP-diacylglycerol. CTP + Phosphatidate <=> Diphosphate + CDP-diacylglycerol (R01799, EC 2.7.7.41). Catalysed by phosphatidate cytidylyltransferase: QMO72_08320.
1,2-Diacyl-sn-glycerol => Phosphatidate. ATP + 1,2-Diacyl-sn-glycerol <=> ADP + Phosphatidate (R02240, EC 2.7.1.107). Catalysed by diacylglycerol kinase (ATP): QMO72_04705.
sn-Glycero-3-phosphocholine => sn-Glycerol 3-phosphate + Choline. sn-Glycero-3-phosphocholine + H2O <=> Choline + sn-Glycerol 3-phosphate (R01030, EC 3.1.4.46). Catalysed by glycerophosphoryl diester phosphodiesterase: QMO72_01125, QMO72_05935, QMO72_09020, QMO72_09760, QMO72_13735.
sn-Glycerol 3-phosphate <=> Glycerone phosphate. sn-Glycerol 3-phosphate + NAD+ <=> Glycerone phosphate + NADH + H+ (R00842, EC 1.1.1.94). Catalysed by glycerol-3-phosphate dehydrogenase (NAD(P)+): QMO72_07160.
1-Acyl-sn-glycerol 3-phosphate => Phosphatidate. Phosphatidate + CoA <=> 1-Acyl-sn-glycerol 3-phosphate + Acyl-CoA (R02241, EC 2.3.1.51). Catalysed by 1-acyl-sn-glycerol-3-phosphate acyltransferase: QMO72_05905.
sn-Glycerol 1-phosphate => Heptaprenylglyceryl phosphate. sn-Glycerol 1-phosphate + all-trans-Heptaprenyl diphosphate <=> Heptaprenylglyceryl phosphate + Diphosphate (R12699, EC 2.5.1.-). Catalysed by heptaprenylglyceryl phosphate synthase: QMO72_04665.
Heptaprenylglycerol => Diacetylheptaprenylglycerol. Heptaprenylglycerol + 2 Acetyl-CoA <=> Diacetylheptaprenylglycerol + 2 CoA (R12701, EC 2.3.1.-). Catalysed by heptaprenylglycerol acetyltransferase: QMO72_10495.
sn-Glycerol 3-phosphate <=> Glycerone phosphate. sn-Glycerol 3-phosphate + NADP+ <=> Glycerone phosphate + NADPH + H+ (R00844, EC 1.1.1.94). Catalysed by glycerol-3-phosphate dehydrogenase (NAD(P)+): QMO72_07160.
sn-Glycerol 3-phosphate <=> Glycerone phosphate. sn-Glycerol 3-phosphate + FAD <=> Glycerone phosphate + FADH2 (R00848, EC 1.1.5.3). Catalysed by glycerol-3-phosphate dehydrogenase: QMO72_08100.
sn-Glycerol 3-phosphate => CDP-glycerol. CTP + sn-Glycerol 3-phosphate <=> Diphosphate + CDP-glycerol (R00856, EC 2.7.7.39). Catalysed by glycerol-3-phosphate cytidylyltransferase: tagD (QMO72_11095).
sn-Glycerol 3-phosphate => 1-Acyl-sn-glycerol 3-phosphate. Acyl phosphate + sn-Glycerol 3-phosphate <=> 1-Acyl-sn-glycerol 3-phosphate + Orthophosphate (R12241, EC 2.3.1.275). Catalysed by acyl phosphate:glycerol-3-phosphate acyltransferase: plsY (QMO72_07885).
sn-Glycero-3-phosphoethanolamine => Ethanolamine + sn-Glycerol 3-phosphate. sn-Glycero-3-phosphoethanolamine + H2O <=> Ethanolamine + sn-Glycerol 3-phosphate (R01470, EC 3.1.4.46). Catalysed by glycerophosphoryl diester phosphodiesterase: QMO72_01125, QMO72_05935, QMO72_09020, QMO72_09760, QMO72_13735.
CDP-diacylglycerol => Phosphatidylglycerophosphate. CDP-diacylglycerol + sn-Glycerol 3-phosphate <=> CMP + Phosphatidylglycerophosphate (R01801, EC 2.7.8.5). Catalysed by CDP-diacylglycerol---glycerol-3-phosphate 3-phosphatidyltransferase: pgsA (QMO72_08200).
Phosphatidylglycerol => Cardiolipin. 2 Phosphatidylglycerol <=> Cardiolipin + Glycerol (R07390, EC 2.7.8.-). Catalysed by cardiolipin synthase A/B: cls (QMO72_01290), cls (QMO72_04205).

[Other genes on the map]
QMO72_05435: alpha/beta hydrolase [K01048; EC 3.1.1.5]

Name of this pathway: Glycerophospholipid metabolism - Staphylococcus casei
KEGG pathway scaq00564
Class: Metabolism > Lipid metabolism
